One subsystem of 9691 (GEMsforTrophicLevels), a genome-scale metabolic model of Panthera pardus: 10 reactions and 4 genes.

reaction | equation | compartment | EC | gene rule | PMID
HMR_3960 | 2 H+ + 2 O2- -> H2O2 + O2 | cytosol | 1.15.1.1 | SOD1 or SOD2 or SOD3 | 17603022, 6240978, 7876265
HMR_3980 | 2 H2O2 -> 2 H2O + O2 | cytosol | 1.11.1.6 | CAT | 12054464, 1657986
HMR_3982 | 2 H2O2 -> 2 H2O + O2 | mitochondria | 1.11.1.6 | CAT | 12054464, 1657986
HMR_4767 | bilirubin + bilirubin-bisglucuronoside -> 2 bilirubin-monoglucuronoside | endoplasmic reticulum | 2.4.1.95 | - | -
HMR_6608 | hydroxide <-> hydroxyl radical | cytosol | - | - | -
HMR_8409 | 2 H+ + 2 O2- -> H2O2 + O2 | extracellular | 1.15.1.1 | SOD3 | -
HMR_8410 | 2 H+ + 2 O2- -> H2O2 + O2 | mitochondria | 1.15.1.1 | SOD2 | -
HMR_8413 | 2 H+ + 2 O2- -> H2O2 + O2 | nucleus | 1.15.1.1 | SOD1 | -
HMR_8415 | 2 H+ + 2 O2- -> H2O2 + O2 | peroxisome | 1.15.1.1 | SOD1 | -
Catalase | 2 H2O2 -> 2 H2O + O2 | endoplasmic reticulum | - | - | -

Genes: SOD1, SOD2, SOD3, CAT

Subsystem: ROS detoxification